Siroheme biosynthesis in Algoriphagus ornithinivorans

Class: Porphyrin-containing compound metabolism. Proteins placed by automatic annotation (unreviewed entries).

Sub-pathway: sirohydrochlorin from precorrin-2
Step 1 of 1: precorrin-2 dehydrogenase (EC 1.3.1.76). Genes: SAMN04488519_103154 (A0A1I5DUK5)
  precorrin-2 + NAD(+) = sirohydrochlorin + NADH + 2 H(+) [RHEA:15613]
